# Mismatch repair - Shewanella sediminis
KEGG pathway sse03430
Organism: Shewanella sediminis (Prokaryotes > Bacteria > other Gammaproteobacteria > Shewanella)
The steps and any description are KEGG's general ones. This genome's genes are matched to them by orthology.
Class: Genetic Information Processing > Replication and repair

Genes
- Ssed_1299: DNA mismatch repair protein MutS [K03555]
- Ssed_0795: DNA mismatch repair protein MutL [K03572]
- Ssed_1131: DNA mismatch repair endonuclease MutH [K03573]
- Ssed_0467: DNA helicase II [K03657; EC 5.6.2.4]
- Ssed_4241: UvrD/REP helicase [K03657; EC 5.6.2.4]
- Ssed_2617: Exodeoxyribonuclease I [K01141; EC 3.1.11.1]
- Ssed_3125: Exodeoxyribonuclease VII [K03601; EC 3.1.11.6]
- Ssed_3327: exodeoxyribonuclease VII, small subunit [K03602; EC 3.1.11.6]
- Ssed_0895: single-stranded-DNA-specific exonuclease RecJ [K07462; EC 3.1.-.-]
- Ssed_4025: single-strand binding protein [K03111]
- Ssed_3146: DNA-directed DNA polymerase [K02337; EC 2.7.7.7]
- Ssed_0007: DNA-directed DNA polymerase [K02338; EC 2.7.7.7]
- Ssed_2852: DNA-directed DNA polymerase [K02343; EC 2.7.7.7]
- Ssed_3481: DNA-directed DNA polymerase [K02340; EC 2.7.7.7]
- Ssed_2647: DNA-directed DNA polymerase [K02341; EC 2.7.7.7]
- Ssed_1752: exonuclease, RNase T and DNA polymerase III [K02342; EC 2.7.7.7]
- Ssed_1993: DNA-directed DNA polymerase [K02342; EC 2.7.7.7]
- Ssed_2322: exonuclease, RNase T and DNA polymerase III [K02342; EC 2.7.7.7]
- Ssed_2410: DNA-directed DNA polymerase [K02342; EC 2.7.7.7]
- Ssed_1009: DNA polymerase III chi subunit, HolC [K02339; EC 2.7.7.7]
- Ssed_1738: DNA ligase (NAD(+)) [K01972; EC 6.5.1.2]
- Ssed_4262: Site-specific DNA-methyltransferase (adenine-specific) [K06223; EC 2.1.1.72]
